Pathway: Secondary bile acid biosynthesis - Paraburkholderia xenovorans LB400
KEGG pathway bxe00121
Organism: Paraburkholderia xenovorans LB400 (Prokaryotes > Bacteria > Betaproteobacteria > Paraburkholderia)
Derived from the reference map by orthology, which does not show that the pathway is active here.
Class: Metabolism > Lipid metabolism

The secondary bile acids are derived from the primary bile acids by the enzymatic action of intestinal bacteria through the process of deconjugation and dehydroxylation. The secondary bile acids in humans include deoxycholic acid and lithocholic acid, formed from the 7alpha-dehydroxylation of cholic acid and chenodeoxycholic acid, respectively.

Genes:
  Bxe_C0288: Putative short-chain dehydrogenase/reductase [K00076; EC 1.1.1.159]

Compounds on the reference map, across all species:
Cholic acid; Glycocholate; Chenodeoxycholate; Lithocholic acid; Deoxycholic acid; Taurocholate; Chenodeoxycholoyl-CoA; Taurochenodeoxycholate; Glycochenodeoxycholate; Ursodiol; Murideoxycholate; Hyodeoxycholate; Ursocholate; 12-Epideoxycholic acid; alpha-Muricholate; Hyocholate; Vulpecholate; alpha-Phocaecholic acid; beta-Phocaecholate; Bitocholate; Isolithocholate; Isochenodeoxycholate; Isoursodeoxycholate; Allochenodeoxycholate; Avicholate; Haemulcholate; Allodeoxycholate; Ursodeoxycholoyl-CoA; beta-Muricholate; omega-Muricholate; Allocholic acid; 3beta,12alpha-Dihydroxy-5beta-cholanoate; Alloavicholate; Avideoxycholate; Cygnocholate; Lithocholoyl-CoA
